Glycolysis in Mycobacterium novum

Class: Carbohydrate degradation. Proteins placed by automatic annotation (unreviewed entries).

Sub-pathway: D-glyceraldehyde 3-phosphate and glycerone phosphate from D-glucose
Step 2 of 4: glucose-6-phosphate isomerase (EC 5.3.1.9). Genes: pgi (MNVM_09490, A0A7I7JK98)
  alpha-D-glucose 6-phosphate = beta-D-fructose 6-phosphate [RHEA:11816]
Step 3 of 4: 6-phosphofructokinase (EC 2.7.1.11). Genes: pfkA (MNVM_11850, A0A7I7JLG5)
  beta-D-fructose 6-phosphate + ATP = beta-D-fructose 1,6-bisphosphate + ADP + H(+) [RHEA:16109]
Step 3 of 4: 6-phosphofructokinase (EC 2.7.1.11); tagatose-6-phosphate kinase (EC 2.7.1.144). Genes: pfkA (MNVM_33170, A0A7I7JQZ0)
  beta-D-fructose 6-phosphate + ATP = beta-D-fructose 1,6-bisphosphate + ADP + H(+) [RHEA:16109]
  D-tagatofuranose 6-phosphate + ATP = D-tagatofuranose 1,6-bisphosphate + ADP + H(+) [RHEA:12420]
Step 4 of 4: fructose-bisphosphate aldolase (EC 4.1.2.13). Genes: fba (MNVM_14640, A0A7I7JKW1)
  beta-D-fructose 1,6-bisphosphate = D-glyceraldehyde 3-phosphate + dihydroxyacetone phosphate [RHEA:14729]

Sub-pathway: D-glyceraldehyde 3-phosphate from glycerone phosphate
Step 1 of 1: triose-phosphate isomerase (EC 5.3.1.1). Genes: tpiA (MNVM_37750, A0A7I7JTS5)
  D-glyceraldehyde 3-phosphate = dihydroxyacetone phosphate [RHEA:18585]

Sub-pathway: pyruvate from D-glyceraldehyde 3-phosphate
Step 2 of 5: phosphoglycerate kinase (EC 2.7.2.3). Genes: pgk (MNVM_37740, A0A7I7JSE1)
  (2R)-3-phosphoglycerate + ATP = (2R)-3-phospho-glyceroyl phosphate + ADP [RHEA:14801]
Step 3 of 5: phosphoglycerate mutase (2,3-diphosphoglycerate-dependent) (EC 5.4.2.11); phosphoglycerate mutase (2,3-diphosphoglycerate-independent) (EC 5.4.2.12). Genes: gpmA (MNVM_13440, A0A7I7JKJ2)
  (2R)-2-phosphoglycerate = (2R)-3-phosphoglycerate [RHEA:15901]
Step 4 of 5: phosphopyruvate hydratase (EC 4.2.1.11). Genes: eno (MNVM_08520, A0A7I7JKM7)
  (2R)-2-phosphoglycerate = phosphoenolpyruvate + H2O [RHEA:10164]
Step 5 of 5: pyruvate kinase (EC 2.7.1.40). Genes: pykA (MNVM_39230, A0A7I7JUR9)
  pyruvate + ATP = phosphoenolpyruvate + ADP + H(+) [RHEA:18157]
